[NiFe] hydrogenase maturation in Fischerella muscicola CCMEE 5323

Class: Protein modification. Proteins placed by automatic annotation (unreviewed entries).

Member. Genes: hypF (CEN44_03540, A0A2N6K7J6)
  C-terminal L-cysteinyl-[HypE protein] + carbamoyl phosphate + ATP + H2O = C-terminal S-carboxamide-L-cysteinyl-[HypE protein] + AMP + phosphate + diphosphate + H(+) [RHEA:55636]
